Organism: Corynebacterium matruchotii ATCC 14266. Proteins placed by automatic annotation (unreviewed entries).

Sub-pathway: UDP-alpha-D-glucuronate from UDP-alpha-D-glucose
Step 1 of 1: UDP-glucose 6-dehydrogenase (EC 1.1.1.22). Genes: HMPREF0299_5976 (E0DCC7)
  UDP-alpha-D-glucose + 2 NAD(+) + H2O = UDP-alpha-D-glucuronate + 2 NADH + 3 H(+) [RHEA:23596]

Pathway: UDP-alpha-D-glucuronate biosynthesis (nucleotide-sugar biosynthesis) in Corynebacterium matruchotii ATCC 14266.
